A KEGG organism pathway
Organism: Hermetia illucens (black soldier fly) (Eukaryotes > Animals > Insects > Diptera)
The steps and any description are KEGG's general ones. This genome's genes are matched to them by orthology.

Interactions and regulation (reference wiring, genes placed by orthology)
- Key: -> activation, -| inhibition, => induced expression, =| repressed expression, --- binding, -+- dissociation, ..> indirect effect, -/- lost interaction, ... state change.
- raptor --- Tor
- Tor --- Lst8
- the complex of raptor + Tor + Lst8 -| the complex of Atg1 + 119648766 [ATG13] + Atg101 (phosphorylation)
- the complex of raptor + Tor + Lst8 -> Tap42
- Tap42 -> mts
- mts -| the complex of Atg1 + 119648766 [ATG13] + Atg101 (dephosphorylation)
- Atg1 -> 119648766 [ATG13]
- 119648766 [ATG13] --- Atg101
- Pi3K59F -> 1-Phosphatidyl-D-myo-inositol (phosphorylation)
- Atg10 -> Atg12
- Atg5 --- Atg12
- Atg16 --- the complex of Atg12 + Atg5
- the complex of Atg16 + Atg12 + Atg5 -> Atg8a (indirect effect)
- the complex of Atg16 + Atg12 + Atg5 -> 119647570 [ATG3]
- 119647570 [ATG3] -> Atg8a
- Atg4b/Atg4a -> Atg8a
- Atg4b/Atg4a -| the complex of Atg8a + Phosphatidylethanolamine
- Atg7 -> Atg12; Atg8a

Genes
- raptor (119660714): regulatory-associated protein of mTOR [K07204]
- Tor (119650868): serine/threonine-protein kinase Tor [K07203; EC 2.7.11.1]
- Lst8 (119657169): protein LST8 homolog [K08266]
- Atg1 (119649871): serine/threonine-protein kinase unc-51 isoform X1 [K08269; EC 2.7.11.1]
- 119648766: autophagy-related protein 13 homolog [K08331]
- Atg101 (119656990): autophagy-related protein 101 [K19730]
- Tap42 (119651571): immunoglobulin-binding protein 1 [K17606]
- mts (119647299): serine/threonine-protein phosphatase PP2A [K04382; EC 3.1.3.16]
- Atg9 (119656156): autophagy-related protein 9A [K17907]
- Atg18a (119648018): WD repeat domain phosphoinositide-interacting protein 2 isoform X1 [K17908]
- 119650827: WD repeat domain phosphoinositide-interacting protein 2 isoform X1 [K17908]
- Atg6 (119650683): beclin-1-like protein [K08334]
- Pi3K59F (119659793): phosphatidylinositol 3-kinase catalytic subunit type 3 [K00914; EC 2.7.1.137]
- Vps15 (119651907): phosphoinositide 3-kinase regulatory subunit 4 [K08333; EC 2.7.11.1]
- Atg12 (119647716): autophagy protein 12-like [K08336]
- Atg5 (119654371): autophagy protein 5 isoform X1 [K08339]
- Atg16 (119650660): autophagy-related protein 16 isoform X1 [K17890]
- Atg7 (119659187): ubiquitin-like modifier-activating enzyme ATG7 [K08337]
- Atg10 (119653548): ubiquitin-like-conjugating enzyme ATG10 [K17888]
- 119647570: ubiquitin-like-conjugating enzyme ATG3 [K08343]
- Atg8a (119654215): gamma-aminobutyric acid receptor-associated protein [K08341]
- Atg4b (119656651): cysteine protease ATG4C [K08342; EC 3.4.22.-]
- Atg4a (119661697): cysteine protease ATG4B [K08342; EC 3.4.22.-]

Name of this pathway: Autophagy - other - Hermetia illucens (black soldier fly)
KEGG pathway his04136
Class: Cellular Processes > Transport and catabolism
